Organism: Escherichia coli K-12 sub MG1655, genome GCF_000005845.2 (Gammaproteobacteria); 15 of 15 orthologous groups of one pathway present.

- AccA, Acetyl-CoA carboxylase alpha subunit (COG0825; EC 6.4.1.2): b0185 (NP_414727.1, 319 aa)
  hydrogencarbonate + acetyl-CoA + ATP = malonyl-CoA + ADP + phosphate + H(+)
- AccB, Biotin carboxyl carrier protein (COG0511): b2875 (NP_417351.1, 541 aa), b3255 (NP_417721.1, 156 aa)
- AccC, Biotin carboxylase (COG0439; EC 6.3.4.14): b3256 (NP_417722.1, 449 aa)
  N(6)-biotinyl-L-lysyl-[protein] + hydrogencarbonate + ATP = N(6)-carboxybiotinyl-L-lysyl-[protein] + ADP + phosphate + H(+)
- AccD, Acetyl-CoA carboxylase beta subunit (COG0777; EC 6.4.1.2): b2316 (NP_416819.1, 304 aa)
  hydrogencarbonate + acetyl-CoA + ATP = malonyl-CoA + ADP + phosphate + H(+)
- FabD, Malonyl CoA-acyl carrier protein transacylase (COG0331; EC 2.3.1.39): b1092 (NP_415610.1, 309 aa)
  holo-[ACP] + malonyl-CoA = malonyl-[ACP] + CoA
- FabH, 3-oxoacyl-[acyl-carrier-protein] synthase III (COG0332; EC 2.3.1.41;EC 2.3.1.180): b1091 (NP_415609.1, 317 aa)
  a fatty acyl-[ACP] + malonyl-[ACP] + H(+) = a 3-oxoacyl-[ACP] + holo-[ACP] + CO2; malonyl-[ACP] + acetyl-CoA + H(+) = 3-oxobutanoyl-[ACP] + CO2 + CoA
- FabG, 3-oxoacyl-[acyl-carrier-protein] reductase (COG1028; EC 1.1.1.100): b0596 (NP_415128.1, 248 aa), b1093 (NP_415611.1, 244 aa), b1271 (NP_415787.1, 252 aa), b1606 (NP_416123.1, 240 aa), b1619 (NP_416136.1, 255 aa), b2137 (NP_416641.1, 253 aa), b2426 (NP_416921.4, 263 aa), b2541 (NP_417036.1, 270 aa), b2705 (NP_417185.1, 259 aa), b2774 (NP_417254.4, 261 aa), b2842 (NP_417319.1, 253 aa), b2902 (NP_417378.1, 247 aa), b3003 (NP_417476.1, 294 aa), b4249 (NP_418670.1, 237 aa), b4266 (NP_418687.1, 254 aa)
  a (3R)-hydroxyacyl-[ACP] + NADP(+) = a 3-oxoacyl-[ACP] + NADPH + H(+)
- FabA, 3-hydroxymyristoyl/3-hydroxydecanoyl-[acyl carrier protein] dehydratase (COG0764; EC 4.2.1.59): b0180 (NP_414722.1, 151 aa), b0954 (NP_415474.1, 172 aa)
  a (3R)-hydroxyacyl-[ACP] = a (2E)-enoyl-[ACP] + H2O
- FabI, Enoyl-[acyl-carrier-protein] reductase (COG0623; EC 1.3.1.9): b1288 (NP_415804.1, 262 aa)
  a 2,3-saturated acyl-[ACP] + NAD(+) = a (2E)-enoyl-[ACP] + NADH + H(+)
- FabB, 3-oxoacyl-[acyl-carrier-protein] synthase (COG0304; EC 2.3.1.41): b1095 (NP_415613.1, 413 aa), b2323 (NP_416826.1, 406 aa)
  a fatty acyl-[ACP] + malonyl-[ACP] + H(+) = a 3-oxoacyl-[ACP] + holo-[ACP] + CO2
- PaaJ, Acetyl-CoA acetyltransferase (COG0183; EC 2.3.1.9): b1397 (NP_415915.1, 401 aa), b2224 (NP_416728.1, 394 aa), b2342 (NP_416844.1, 436 aa), b2844 (NP_417321.2, 393 aa), b3845 (YP_026272.1, 387 aa)
  2 acetyl-CoA = acetoacetyl-CoA + CoA
- FadB, 3-hydroxyacyl-CoA dehydrogenase (COG1250; EC 1.1.1.35): b1395 (NP_415913.1, 475 aa), b2341 (NP_416843.1, 714 aa), b3846 (NP_418288.1, 729 aa)
  a (3S)-3-hydroxyacyl-CoA + NAD(+) = a 3-oxoacyl-CoA + NADH + H(+)
- CaiD, Enoyl-CoA hydratase/carnithine racemase (COG1024; EC 4.2.1.17;EC 4.2.1.149): b0036 (NP_414578.2, 261 aa), b1393 (NP_415911.1, 255 aa), b1394 (NP_415912.1, 262 aa), b2341 (NP_416843.1, 714 aa), b2919 (NP_417394.4, 261 aa), b3846 (NP_418288.1, 729 aa)
  (1) a 4-saturated-(3S)-3-hydroxyacyl-CoA = a (3E)-enoyl-CoA + H2O. (2) a (3S)-3-hydroxyacyl-CoA = a (2E)-enoyl-CoA + H2O; (R)-carnitinyl-CoA = crotonobetainyl-CoA + H2O
- CaiA, Acyl-CoA dehydrogenase (COG1960; EC 1.3.99.-): b0039 (NP_414581.1, 380 aa), b0221 (NP_414756.2, 814 aa), b1695 (NP_416210.4, 383 aa), b4187 (NP_418608.6, 541 aa)
- AcpP, Acyl carrier protein (COG0236): b1094 (NP_415612.1, 78 aa)

Pathway or system: Fatty acids biosynthesis.
